Organism: Natranaerovirga hydrolytica. Proteins placed by automatic annotation (unreviewed entries).

Sub-pathway: L-valine from pyruvate
Step 1 of 4: acetolactate synthase (EC 2.2.1.6). Genes: EDC19_1902 (A0A4R1MJR1), EDC19_0858 (A0A4R1MYQ2), EDC19_0852 (A0A4R1N0M5)
  2 pyruvate + H(+) = (2S)-2-acetolactate + CO2 [RHEA:25249]
Step 2 of 4: ketol-acid reductoisomerase (NADP(+)) (EC 1.1.1.86); ketol-acid reductoisomerase [NAD(P)(+)] (EC 1.1.1.383). Genes: ilvC (EDC19_0857, A0A4R1MYQ3)
  (2R)-2,3-dihydroxy-3-methylbutanoate + NADP(+) = (2S)-2-acetolactate + NADPH + H(+) [RHEA:22068]
  (2R,3R)-2,3-dihydroxy-3-methylpentanoate + NADP(+) = (S)-2-ethyl-2-hydroxy-3-oxobutanoate + NADPH + H(+) [RHEA:13493]
Step 3 of 4: dihydroxy-acid dehydratase (EC 4.2.1.9). Genes: ilvD (EDC19_0853, A0A4R1N704)
  (2R)-2,3-dihydroxy-3-methylbutanoate = 3-methyl-2-oxobutanoate + H2O [RHEA:24809]
  (2R,3R)-2,3-dihydroxy-3-methylpentanoate = (S)-3-methyl-2-oxopentanoate + H2O [RHEA:27694]
Step 4 of 4: branched-chain-amino-acid transaminase (EC 2.6.1.42). Genes: EDC19_2079 (A0A4R1MPF3)
  L-leucine + 2-oxoglutarate = 4-methyl-2-oxopentanoate + L-glutamate [RHEA:18321]
  L-isoleucine + 2-oxoglutarate = (S)-3-methyl-2-oxopentanoate + L-glutamate [RHEA:24801]
  L-valine + 2-oxoglutarate = 3-methyl-2-oxobutanoate + L-glutamate [RHEA:24813]

Pathway: L-valine biosynthesis (amino-acid biosynthesis) in Natranaerovirga hydrolytica.
